# Sulfur relay system - Melaminivora suipulveris
KEGG pathway mela04122
Organism: Melaminivora suipulveris (Prokaryotes > Bacteria > Betaproteobacteria > Melaminivora)
Derived from the reference map by orthology, which does not show that the pathway is active here.
Class: Genetic Information Processing > Folding, sorting and degradation

Interactions and regulation (reference wiring, genes placed by orthology):
- Key: -> activation, -| inhibition, => induced expression, =| repressed expression, --- binding, -+- dissociation, ..> indirect effect, -/- lost interaction, ... state change.
- C6568_17290 [iscS] -> C6568_03225 [TST]/C6568_13730 [TST]
- C6568_17290 [iscS] -> C6568_14520 [tusA]
- C6568_02795 [moaD] --- C6568_12640 [moeB]
- C6568_02795 [moaD] -> C6568_02775 [MOCS2B]
- C6568_17290 [iscS] -> C6568_12640 [moeB]

Genes:
- C6568_17290: IscS subfamily cysteine desulfurase [K04487; EC 2.8.1.7]
- C6568_03225: sulfurtransferase [K01011; EC 2.8.1.1, 2.8.1.2]
- C6568_13730: sulfurtransferase [K01011; EC 2.8.1.1, 2.8.1.2]
- C6568_14520: hypothetical protein [K04085; EC 2.8.1.-]
- C6568_09725: tRNA 2-thiouridine(34) synthase MnmA [K00566; EC 2.8.1.13]
- C6568_02775: molybdenum cofactor biosynthesis protein MoaE [K03635; EC 2.8.1.12]
- moaA (C6568_01405): GTP 3',8-cyclase MoaA [K03639; EC 4.1.99.22]
- C6568_02795: molybdopterin synthase sulfur carrier subunit [K03636]
- C6568_12640: molybdopterin biosynthesis protein MoeB [K21029; EC 2.7.7.80]
- moaC (C6568_10185): cyclic pyranopterin monophosphate synthase MoaC [K03637; EC 4.6.1.17]
- C6568_14675: molybdopterin adenylyltransferase [K03831; EC 2.7.7.75]
- thiS (C6568_14705): thiamine biosynthesis protein ThiS [K03154]
